Organism: Xaviernesmea oryzae. Proteins placed by automatic annotation (unreviewed entries).

Sub-pathway: dTMP from thymine
Step 1 of 2: thymidine phosphorylase (EC 2.4.2.4); pyrimidine-nucleoside phosphorylase (EC 2.4.2.2). Genes: deoA (BJF93_03690, A0A1Q9AUF7)
  thymidine + phosphate = 2-deoxy-alpha-D-ribose 1-phosphate + thymine [RHEA:16037]

Pathway: dTMP biosynthesis via salvage pathway (pyrimidine metabolism) in Xaviernesmea oryzae.
